Organism: Thermococcus barossii. Proteins placed by automatic annotation (unreviewed entries).

Sub-pathway: sn-glycerol 3-phosphate from glycerol
Step 1 of 1: glycerol kinase (EC 2.7.1.30). Genes: glpK (A3L01_08330, A0A2Z2MFY1)
  glycerol + ATP = sn-glycerol 3-phosphate + ADP + H(+) [RHEA:21644]

Pathway: glycerol degradation via glycerol kinase pathway (polyol metabolism) in Thermococcus barossii.
